Pathway: Exopolysaccharide biosynthesis - Tenacibaculum pacificus
KEGG pathway tpac00543
Organism: Tenacibaculum pacificus (Prokaryotes > Bacteria > Bacteroidota > Tenacibaculum)
The steps and any description are KEGG's general ones. This genome's genes are matched to them by orthology.
Class: Metabolism > Glycan biosynthesis and metabolism

## Genes
PG913_07205: serine O-acetyltransferase [K00640; EC 2.3.1.30]
